A KEGG organism pathway
Organism: Oryzias latipes (Japanese medaka) (Eukaryotes > Animals > Fishes > other Teleostei)
Derived from the reference map by orthology, which does not show that the pathway is active here.

Interactions and regulation (reference wiring, genes placed by orthology)
  Key: -> activation, -| inhibition, => induced expression, =| repressed expression, --- binding, -+- dissociation, ..> indirect effect, -/- lost interaction, ... state change.
  trh -> trhra group (trhra, trhrb, trhr2, trhr3)
  trhra group -> gna11b group (gna11b, gna14a, gnb1b, gnb2, gnb3b, gnb3a, gnb4, gnb5b, gnb5a, gng2, gng3, gng4, gng5, gng8, gng12a, gng13a, gng13b, gngt2b, 101167719 [GNAQ], 101168718 [GNAQ], 101158934 [GNA11], 101157684 [GNA15], ol-gb1, si:ch211-286b5.5, 101157701 [GNG5], 101171292 [GNG7], 110015484 [GNG12])
  gna11b group -> plcb2 group (plcb2, plcb3, plcb4b, plcb1l, 101175365 [PLCB])
  Urodilatin -> npr3; olgc2
  olgc2 -> 3',5'-Cyclic GMP
  3',5'-Cyclic GMP -> prkg1 group (prkg1, prkg2, prkg2l, prkg3)
  npr3 -> gnai2 group (gnai2, gnai3, gnai1, gnai2b, gnao1b, gnb1b, gnb2, gnb3b, gnb3a, gnb4, gnb5b, gnb5a, gng2, gng3, gng4, gng5, gng8, gng12a, gng13a, gng13b, gngt2b, 101167706 [GNAO], ol-gb1, si:ch211-286b5.5, 101157701 [GNG5], 101171292 [GNG7], 110015484 [GNG12])
  gnai2 group -| adcy2b group (adcy2b, adcy2a, adcy3b, adcy3, adcy5, adcy6a, adcy7, adcy8, adcy9b, adcy9a, 101165720 [ADCY1], 101166500 [ADCY1], 101169035 [ADCY6], 101162414 [ADCY8], 101162988 [ADCY8])
  adcy2b group -> 3',5'-Cyclic AMP
  3',5'-Cyclic AMP -> prkacba group (prkacba, prkacaa, prkacbb, 101160964 [PKA])
  ghrh -> ghrhrl
  ghrhrl -> gnas group (gnas, gnb1b, gnb2, gnb3b, gnb3a, gnb4, gnb5b, gnb5a, gng2, gng3, gng4, gng5, gng8, gng12a, gng13a, gng13b, gngt2b, 101166373 [GNAS], ol-gb1, si:ch211-286b5.5, 101157701 [GNG5], 101171292 [GNG7], 110015484 [GNG12])
  gnas group -> adcy2b group
  gnrh2/gnrh3 -> gnrh-r1 group (gnrh-r1, gnrh-r2, gnrhr4, 101167607 [GNRHR])
  gnrh-r1 group -> gna11b group; gnas group
  crhb group (crhb, ucn1, ucn2, ucn3l, 101166988 [CRH]) -> crhr1/crhr2
  crhr1/crhr2 -> gna11b group; gnai2 group; gnas group
  sstr1b group (sstr1b, sstr2, sst3b, sstr3a, sstr5, 101171493 [SSTR5]) -> gnai2 group
  nppal/nppc/nppcl -> olgc8/npr2; npr3
  olgc8/npr2 -> 3',5'-Cyclic GMP
  L-Noradrenaline/L-Adrenaline -> adra1ab group (adra1ab, adra1aa, adra1d, 101159125 [ADRA1B], 101159926 [ADRA1B]); adra2a group (adra2a, adra2b, adra2db, adra2c, 101170540 [ADRA2A], 101155866 [ADRA2B], 101164629 [ADRA2C]); adrb1 group (adrb1, adrb2a, adrb3a, 101159524 [ADRB2])
  adrb1 group -> gnas group; gnai2 group
  adra2a group -> gnai2 group
  adra1ab group -> gna11b group
  hcrt -> hcrtr2
  hcrtr2 -> gna11b group; gnas group
  prlh2r group (prlh2r, prlhr2a, 101164576 [PRLHR], 101165331 [PRLHR]) -> gna11b group; gnai2 group
  agt -> agtr1b; agtr2
  agtr2 -> gnai2 group
  gnai2 group -> nos1
  agtr1b -> gna11b group
  Dopamine -> drd1b group (drd1b, drd5a, 101169046 [DRD1], 101173366 [DRD1], 101168519 [DRD5]); drd2a group (drd2a, drd2l, drd3, drd4b, drd4-rs, drd4a); the complex of drd1b/101169046 [DRD1]/101173366 [DRD1] + drd2a/drd2l
  drd2a group -> gnai2 group
  drd1b group -> gnas group
  drd1b/101169046 [DRD1]/101173366 [DRD1] -> gna11b group
  drd1b/101169046 [DRD1]/101173366 [DRD1] --- drd2a/drd2l
  oxt -> oxtra/itr1
  oxtra/itr1 -> gna11b group
  avp -> v1ar1/avpr1aa; avpr2aa/avpr2b.1/avpr2ab
  avpr2aa/avpr2b.1/avpr2ab -> gna11b group
  v1ar1/avpr1aa -> gnas group
  mchr1a/mchr2b -> gna11b group; gnai2 group
  igf1/igf2b/105354483 [IGF1] -> igf1ra/101163560 [IGF1R]
  igf1ra/101163560 [IGF1R] -> irs2b/irs4b/101174984 [IRS2]
  irs2b/irs4b/101174984 [IRS2] -> pik3ca group (pik3ca, pik3cd, pik3cb, pik3r3b, pik3r1, 101168152 [PIK3CA_B_D], 101155144 [PIK3R1_2_3], 101156504 [PIK3R1_2_3], 101163728 [PIK3R1_2_3])
  ins/101172253 [INS] -> insra/101168764 [INSR]
  insra/101168764 [INSR] -> irs2b/irs4b/101174984 [IRS2]
  gcgra/101165511 [GCGR] -> gnas group; gna11b group
  pdyn -> oprd1a group (oprd1a, oprk1, oprm1, oprl1, 101159953 [OPRK1])
  oprd1a group -> gna11b group; gnai2 group
  cga/105354380 [TSHB] -> tshr/101170361 [TSHR]
  tshr/101170361 [TSHR] -> gnas group; gna11b group
  beta-Endorphin -> oprd1a group
  ghra/ghrb/crfa4 -> jak2a/jak2b
  jak2a/jak2b -> stat5a/101168657 [STAT5B]
  iapp -> calcr group (calcr, ramp1, ramp2, 101155470 [RAMP1], 101165131 [RAMP1], 101156047 [RAMP3])
  calcr group -> gnas group
  epoa -> epor
  epor -> jak2a/jak2b
  ghsra -> gnas group; gna11b group
  cga -> fshr
  fshr -> gnas group
  3',5'-Cyclic AMP -> rapgef3/rapgef4a/101167824 [RAPGEF4]
  lhb/cga -> lhcgr
  lhcgr -> gnas group; gna11b group
  alpha-Melanotropin/beta-Melanotropin/gamma-Melanotropin -> mc1r group (mc1r, mc2r, mc4r, 101174292 [MC5R])
  mc1r group -> gnas group; gnai2 group; gna11b group
  Corticotropin -> mc1r group
  cck/105354756 [CCK] -> cckbrb/cckar/cckbra
  cckbrb/cckar/cckbra -> gna11b group; gna12a group (gna12a, gna13b, gnb1b, gnb2, gnb3b, gnb3a, gnb4, gnb5b, gnb5a, gng2, gng3, gng4, gng5, gng8, gng12a, gng13a, gng13b, gngt2b, 101162018 [GNA13], 101175626 [GNA13], ol-gb1, si:ch211-286b5.5, 101157701 [GNG5], 101171292 [GNG7], 110015484 [GNG12])
  gna12a group -> rhoaa group (rhoaa, rhoab, 101155194 [RHOA], 101158607 [RHOA], 101173444 [RHOA])
  gucy2ca/gucy2cb -> 3',5'-Cyclic GMP
  prl/prl2 -> prlra
  prlra -> jak2a/jak2b
  jak2a/jak2b -> stat3/stat5a/101168657 [STAT5B]
  Triiodothyronine -> thra/thrb/101167294 [THRA]
  vip -> vipr1b group (vipr1b, ghrhrb, vipr2, 101159138 [VIPR1], 101161752 [VIPR1], 101170814 [VIPR2])
  vipr1b group -> gnas group; gnai2 group; gna11b group
  calcb/calca -> calcr
  calcr -> gnas group; gnai2 group; gna11b group
  Triiodothyronine -> itgav/itgb3b/itgb3a
  itgav/itgb3b/itgb3a -> plcb2 group; src
  Thyroxine -> itgav/itgb3b/itgb3a
  Calcitonin gene-related peptide 1/Calcitonin gene-related peptide 2 -> calcr
  Estradiol-17beta -> esr1/esr2a/esr2b; gper1/105356557 [GPER1]
  gper1/105356557 [GPER1] -> gnas group
  esr1/esr2a/esr2b -> src
  src -> pik3ca group
  smad1/smad5/smad9 -> smad4a/101168872 [SMAD4]/101173916 [SMAD4]
  110014539 [PTH] -> pth1r/pth3r
  pth1r/pth3r -> gna11b group; gnas group
  pthlhb/mansc1 -> pth1r/pth3r
  lepb -> lepr
  lepr -> jak2a/jak2b
  thpo -> mpl
  mpl -> jak2a/jak2b
  adipor2/adipor1a -> appl1
  appl1 -> stk11

Genes
  pik3ca (101161626): phosphatidylinositol 4,5-bisphosphate 3-kinase catalytic subunit alpha isoform [K00922; EC 2.7.1.153]
  pik3cd (101161887): phosphatidylinositol 4,5-bisphosphate 3-kinase catalytic subunit delta isoform [K00922; EC 2.7.1.153]
  pik3cb (101165660): phosphatidylinositol 4,5-bisphosphate 3-kinase catalytic subunit beta isoform [K00922; EC 2.7.1.153]
  101168152: phosphatidylinositol 4,5-bisphosphate 3-kinase catalytic subunit alpha isoform [K00922; EC 2.7.1.153]
  dio1 (101160798): type I thyroxine 5'-deiodinase [K01562; EC 1.21.99.4]
  101155144: phosphatidylinositol 3-kinase regulatory subunit gamma [K02649]
  101156504: phosphatidylinositol 3-kinase regulatory subunit alpha [K02649]
  101163728: phosphatidylinositol 3-kinase regulatory subunit gamma [K02649]
  pik3r3b (101170665): phosphatidylinositol 3-kinase regulatory subunit gamma [K02649]
  pik3r1 (101171597): phosphatidylinositol 3-kinase regulatory subunit alpha [K02649]
  adra1ab (101155704): alpha-1A adrenergic receptor-like [K04135]
  adra1aa (101157705): alpha-1A adrenergic receptor [K04135]
  101159125: alpha-1A adrenergic receptor-like isoform X1 [K04136]
  101159926: alpha-1A adrenergic receptor isoform X1 [K04136]
  adra1d (101157273): alpha-1D adrenergic receptor [K04137]
  adra2a (101164871): alpha-2A adrenergic receptor [K04138]
  101170540: alpha-2A adrenergic receptor-like [K04138]
  101155866: alpha-2B adrenergic receptor-like [K04139]
  adra2b (101157221): alpha-2B adrenergic receptor [K04139]
  adra2db (101160174): alpha-2Db adrenergic receptor [K04140]
  adra2c (101161340): alpha-2C adrenergic receptor [K04140]
  101164629: alpha-2Db adrenergic receptor [K04140]
  adra2c (101169521): alpha-2C adrenergic receptor [K04140]
  adrb1 (101156611): beta-1 adrenergic receptor [K04141]
  101159524: beta-2 adrenergic receptor isoform X1 [K04142]
  adrb2a (101170279): beta-2 adrenergic receptor [K04142]
  adrb3a (101174028): beta-2 adrenergic receptor [K04143]
  101169046: D(1) dopamine receptor [K04144]
  drd1b (101172264): D(1)-like dopamine receptor [K04144]
  101173366: D(1) dopamine receptor-like [K04144]
  drd2a (101164579): D(2) dopamine receptor [K04145]
  drd2l (101171193): D(2) dopamine receptor A-like [K04145]
  drd3 (101163209): D(3) dopamine receptor isoform X1 [K04146]
  drd4b (101164385): D(4) dopamine receptor-like [K04147]
  drd4-rs (101173120): D(4) dopamine receptor-like [K04147]
  drd4a (101173126): D(4) dopamine receptor-like [K04147]
  agtr1b (101170058): type-1 angiotensin II receptor [K04166]
  agtr2 (101174201): type-2 angiotensin II receptor [K04167]
  cckbrb (101161683): cholecystokinin receptor-like [K04194]
  cckar (101166993): cholecystokinin receptor type A [K04194]
  cckbra (101175467): cholecystokinin receptor [K04194]
  mc1r (101171066): melanocyte-stimulating hormone receptor [K04199]
  mc2r (101173003): adrenocorticotropic hormone receptor isoform X1 [K04200]
  mc4r (101174304): melanocortin receptor 4 [K04202]
  101174292: melanocortin receptor 5 [K04203]
  oprd1a (101163183): delta-type opioid receptor [K04213]
  101159953: delta-type opioid receptor [K04214]
  oprk1 (101164436): delta-type opioid receptor [K04214]
  oprm1 (101161184): delta-type opioid receptor isoform X2 [K04215]
  oprl1 (101160812): delta-type opioid receptor [K04216]
  sstr1b (111946317): somatostatin receptor type 1-like isoform X1 [K04217]
  sstr2 (101172660): somatostatin receptor type 2 [K04218]
  sst3b (101163302): somatostatin receptor type 5 [K04219]
  sstr3a (101165888): somatostatin receptor type 5 [K04219]
  sstr5 (101166182): somatostatin-like receptor F_48D10.1 [K04221]
  101171493: somatostatin receptor type 5 isoform X1 [K04221]
  v1ar1 (101155395): arg8-vasotocin receptor-like [K04226]
  avpr1aa (101174343): arg8-vasotocin receptor-like [K04226]
  avpr2aa (100529180): vasopressin V2 receptor [K04228]
  avpr2b.1 (101156883): vasopressin V1b receptor-like [K04228]
  avpr2ab (101170270): vasopressin V2 receptor-like [K04228]
  oxtra (100861587): oxytocin receptor [K04229]
  itr1 (101164637): isotocin receptor-like [K04229]
  hcrtr2 (101170456): orexin receptor type 2 [K04239]
  gper1 (101172413): G-protein coupled estrogen receptor 1 [K04246]
  105356557: G-protein coupled estrogen receptor 1-like [K04246]
  fshr (100529182): follicle-stimulating hormone receptor precursor [K04247]
  lhcgr (100529183): lutropin-choriogonadotropic hormone receptor precursor [K04248]
  101170361: thyrotropin receptor isoform X2 [K04249]
  tshr (101170888): thyrotropin receptor [K04249]
  gnrh-r1 (100125422): gonadotropin-releasing hormone receptor 1 [K04280]
  gnrh-r2 (100125528): gonadotropin-releasing hormone receptor 2 [K04280]
  gnrhr4 (100125529): gonadotropin-releasing hormone receptor 3 [K04280]
  101167607: gonadotropin-releasing hormone II receptor-like [K04280]
  trhra (100533508): thyrotropin-releasing hormone receptor [K04282]
  trhrb (100533509): TRHR1b protein [K04282]
  trhr2 (100533510): TRHR2 protein [K04282]
  trhr3 (100533511): TRHR3 protein [K04282]
  ghsra (101167158): growth hormone secretagogue receptor type 1 [K04284]
  prlh2r (101157262): prolactin-releasing peptide receptor-like isoform X2 [K04314]
  101164576: prolactin-releasing peptide receptor-like [K04314]
  101165331: prolactin-releasing peptide receptor-like [K04314]
  prlhr2a (101174270): prolactin-releasing peptide receptor [K04314]
  mchr1a (101156145): melanin-concentrating hormone receptor 1 [K04320]
  prkacba (101160305): cAMP-dependent protein kinase catalytic subunit beta isoform X3 [K04345; EC 2.7.11.11]
  101160964: cAMP-dependent protein kinase catalytic subunit alpha isoform X1 [K04345; EC 2.7.11.11]
  prkacaa (101163742): cAMP-dependent protein kinase catalytic subunit alpha isoform X3 [K04345; EC 2.7.11.11]
  prkacbb (101170876): cAMP-dependent protein kinase catalytic subunit beta isoform X2 [K04345; EC 2.7.11.11]
  gna12a (101166935): guanine nucleotide-binding protein subunit alpha-12 [K04346]
  gng12a (101161831): guanine nucleotide-binding protein G(I)/G(S)/G(O) subunit gamma-12 isoform X2 [K04347]
  110015484: guanine nucleotide-binding protein G(I)/G(S)/G(O) subunit gamma-12-like [K04347]
  rapgef4a (101160608): rap guanine nucleotide exchange factor 4 isoform X1 [K04351]
  101167824: rap guanine nucleotide exchange factor 4 isoform X1 [K04351]
  jak2a (101157629): tyrosine-protein kinase JAK2 isoform X1 [K04447; EC 2.7.10.2]
  jak2b (101168468): tyrosine-protein kinase JAK2 isoform X1 [K04447; EC 2.7.10.2]
  smad4a (101163504): mothers against decapentaplegic homolog 4 isoform X1 [K04501]
  101168872: mothers against decapentaplegic homolog 4 [K04501]
  101173916: mothers against decapentaplegic homolog 4 [K04501]
  101155194: rho-related GTP-binding protein RhoA-C [K04513]
  101158607: transforming protein RhoA-like [K04513]
  rhoaa (101160539): rho-related GTP-binding protein RhoA-C [K04513]
  rhoab (101167618): rho-related GTP-binding protein RhoA-B [K04513]
  101173444: transforming protein RhoA isoform X2 [K04513]
  ins (100125446): insulin [K04526]
  101172253: insulin-like [K04526]
  insra (101166254): insulin receptor [K04527; EC 2.7.10.1]
  101168764: insulin receptor isoform X1 [K04527; EC 2.7.10.1]
  gnao1b (101166207): guanine nucleotide-binding protein G(o) subunit alpha [K04534]
  101167706: guanine nucleotide-binding protein G(o) subunit alpha isoform X1 [K04534]
  ol-gb1 (100049498): guanine nucleotide-binding protein beta subunit [K04536]
  gnb1b (101168199): guanine nucleotide-binding protein G(I)/G(S)/G(T) subunit beta-1-like [K04536]
  gnb2 (101175500): guanine nucleotide-binding protein G(I)/G(S)/G(T) subunit beta-2 [K04537]
  gnb4 (101157764): guanine nucleotide-binding protein subunit beta-4 [K04538]
  gnb5b (101156727): guanine nucleotide-binding protein subunit beta-5b [K04539]
  gnb5a (101162678): guanine nucleotide-binding protein subunit beta-5 [K04539]
  gng3 (101162391): guanine nucleotide-binding protein G(I)/G(S)/G(O) subunit gamma-3 [K04540]
  gng4 (101169806): guanine nucleotide-binding protein G(I)/G(S)/G(O) subunit gamma-4 [K04541]
  si:ch211-286b5.5 (101155257): guanine nucleotide-binding protein G(I)/G(S)/G(O) subunit gamma-5 [K04542]
  101157701: guanine nucleotide-binding protein G(I)/G(S)/G(O) subunit gamma-10-like [K04542]
  gng5 (110016922): guanine nucleotide-binding protein G(I)/G(S)/G(O) subunit gamma-5 [K04542]
  gng5 (111947358): guanine nucleotide-binding protein G(I)/G(S)/G(O) subunit gamma-5 [K04542]
  101171292: guanine nucleotide-binding protein G(I)/G(S)/G(O) subunit gamma-7 [K04543]
  gng8 (110016380): guanine nucleotide-binding protein G(I)/G(S)/G(O) subunit gamma-8 [K04544]
  gng13a (101165947): guanine nucleotide-binding protein G(I)/G(S)/G(O) subunit gamma-13-like [K04547]
  gng13b (101168467): guanine nucleotide-binding protein G(I)/G(S)/G(O) subunit gamma-13 [K04547]
  gngt2b (111946430): guanine nucleotide-binding protein G(I)/G(S)/G(O) subunit gamma-T2-like [K04549]
  calcr (101174680): calcitonin receptor [K04576]
  crhr1 (101166997): corticotropin-releasing factor receptor 1 [K04578]
  crhr2 (101157488): corticotropin-releasing factor receptor 2 [K04579]
  101165511: glucagon receptor-like [K04583]
  gcgra (101167871): glucagon receptor isoform X1 [K04583]
  ghrhrl (101155841): growth hormone-releasing hormone receptor isoform X1 [K04584]
  pth1r (101155466): parathyroid hormone/parathyroid hormone-related peptide receptor [K04585]
  pth3r (101173747): parathyroid hormone/parathyroid hormone-related peptide receptor isoform X1 [K04585]
  vipr1b (101155153): vasoactive intestinal polypeptide receptor isoform X1 [K04589]
  101159138: vasoactive intestinal polypeptide receptor 1-like isoform X1 [K04589]
  101161752: vasoactive intestinal polypeptide receptor-like [K04589]
  ghrhrb (101168197): pituitary adenylate cyclase-activating polypeptide type I receptor-like [K04589]
  vipr2 (101155464): vasoactive intestinal polypeptide receptor 2-like isoform X1 [K04590]
  101170814: vasoactive intestinal polypeptide receptor 2 [K04590]
  gnai2 (100125814): guanine nucleotide-binding protein G(i) subunit alpha-2 [K04630]
  gnai3 (100144384): guanine nucleotide-binding protein G(i) subunit alpha-1 [K04630]
  gnai1 (101157265): guanine nucleotide-binding protein G(i) subunit alpha-1 [K04630]
  gnai3 (101158355): guanine nucleotide-binding protein G(k) subunit alpha isoform X1 [K04630]
  gnai2b (105358374): guanine nucleotide-binding protein G(i) subunit alpha-2 [K04630]
  gnas (101163657): guanine nucleotide-binding protein G(s) subunit alpha [K04632]
  101166373: guanine nucleotide-binding protein G(s) subunit alpha isoform X2 [K04632]
  101167719: guanine nucleotide-binding protein G(q) subunit alpha isoform X2 [K04634]
  101168718: guanine nucleotide-binding protein G(q) subunit alpha [K04634]
  101158934: guanine nucleotide-binding protein G(q) subunit alpha isoform X2 [K04635]
  gna11b (101161353): guanine nucleotide-binding protein G(q) subunit alpha isoform X1 [K04635]
  gna14a (101168962): guanine nucleotide-binding protein subunit alpha-14 [K04636]
  101157684: guanine nucleotide-binding protein subunit alpha-11-like [K04637]
  gna13b (101159749): guanine nucleotide-binding protein subunit alpha-13 [K04639]
  101162018: guanine nucleotide-binding protein subunit alpha-13 [K04639]
  101175626: guanine nucleotide-binding protein subunit alpha-13-like [K04639]
  tdrd6a (100049306): anti-mullerian hormone [K04665]
  101169384: bone morphogenetic protein receptor type-1A isoform X1 [K04673; EC 2.7.11.30]
  acvr1l (101166428): activin receptor type-1 [K04675; EC 2.7.11.30]
  acvr1 (101173900): activin receptor type-1 [K04675; EC 2.7.11.30]
  smad1 (101155989): mothers against decapentaplegic homolog 1 [K04676]
  stat3 (100049477): signal transducer and activator of transcription 3 [K04692]
  mchr2b (101158034): melanin-concentrating hormone receptor 2-like [K05054]
  lepr (100301596): leptin receptor precursor [K05062]
  epor (101163579): erythropoietin receptor [K05079]
  ghra (100125809): growth hormone receptor [K05080]
  ghrb (100144349): growth hormone receptor [K05080]
  crfa4 (101164128): growth hormone receptor [K05080]
  prlra (101169958): prolactin receptor [K05081]
  mpl (105353957): thrombopoietin receptor isoform X1 [K05082]
  101163560: insulin-like growth factor 1 receptor isoform X1 [K05087; EC 2.7.10.1]
  igf1ra (101173298): insulin-like growth factor 1 receptor [K05087; EC 2.7.10.1]
  cck (101165324): cholecystokinin [K05226]
  105354756: gastrin/cholecystokinin-like peptide isoform X1 [K05226]
  avp (101161643): arginine vasopressin [K05242]
  oxt (101160739): oxytocin-neurophysin 1 [K05243]
  hcrt (105354527): hypocretin (orexin) neuropeptide [K05246]
  105354380: thyrotropin subunit beta [K05251]
  gnrh2 (100049219): gonadotropin-releasing hormone [K05252]
  gnrh3 (100049220): gonadotropin-releasing hormone [K05252]
  trh (100049313): thyrotropin-releasing hormone [K05253]
  crhb (100169846): corticotropin-releasing hormone [K05256]
  101166988: corticotropin-releasing hormone [K05256]
  ucn2 (100169847): urocortin 2/3 [K05257]
  ucn3l (100169848): urocortin 2/3 [K05257]
  ghrh (101162999): growth hormone-releasing hormone [K05260]
  110014539: parathyroid hormone [K05261]
  vip (101157082): vasoactive intestinal peptide [K05264]
  101165559: uncharacterized protein LOC101165559 [K05266]
  mlnr (101173159): growth hormone secretagogue receptor type 1-like [K05266]
  lepb (100301595): leptin [K05424]
  epoa (101161513): erythropoietin [K05437]
  prl (101172582): prolactin [K05439]
  prl2 (101174239): prolactin [K05439]
  igf1 (101168167): insulin-like growth factor I isoform X1 [K05459]
  105354483: insulin-like growth factor I [K05459]
  thra (100049275): thyroid hormone receptor alpha [K05547]
  101167294: thyroid hormone receptor alpha isoform X1 [K05547]
  src (101164480): proto-oncogene tyrosine-protein kinase Src isoform X4 [K05704; EC 2.7.10.2]
  src (101173856): proto-oncogene tyrosine-protein kinase Src isoform X2 [K05704; EC 2.7.10.2]
  drd5a (101165798): D(1B) dopamine receptor [K05840]
  101168519: D(1)-like dopamine receptor [K05840]
  plcb2 (100049465): 1-phosphatidylinositol 4,5-bisphosphate phosphodiesterase beta-2 [K05858; EC 3.1.4.11]
  plcb3 (100049529): 1-phosphatidylinositol 4,5-bisphosphate phosphodiesterase beta-3 isoform X1 [K05858; EC 3.1.4.11]
  plcb4b (100049535): 1-phosphatidylinositol 4,5-bisphosphate phosphodiesterase beta-4 isoform X1 [K05858; EC 3.1.4.11]
  plcb1l (101172698): 1-phosphatidylinositol 4,5-bisphosphate phosphodiesterase beta-1 isoform X1 [K05858; EC 3.1.4.11]
  101175365: 1-phosphatidylinositol 4,5-bisphosphate phosphodiesterase beta-1 [K05858; EC 3.1.4.11]
  itgav (101174307): integrin alpha-V [K06487]
  itgb3b (101161193): integrin beta-3 [K06493]
  itgb3a (101168465): integrin beta-3 [K06493]
  thpo (110016899): thrombopoietin [K06854]
  irs2b (101162408): insulin receptor substrate 2 [K07187]
  irs4b (101169068): insulin receptor substrate 2-B isoform X1 [K07187]
  101174984: insulin receptor substrate 2 [K07187]
  adipor2 (101161688): adiponectin receptor [K07297]
  adipor1a (101170340): adiponectin receptor [K07297]
  stk11 (101172766): serine/threonine-protein kinase STK11 [K07298; EC 2.7.11.1]
  prkg1 (100049290): cGMP-dependent protein kinase 1 [K07376; EC 2.7.11.12]
  gnb3b (100049496): guaninenucleotide-binding protein beta subunit [K07825]
  gnb3a (101155714): guanine nucleotide-binding protein G(I)/G(S)/G(T) subunit beta-3 [K07825]
  gng2 (101157742): guanine nucleotide-binding protein G(I)/G(S)/G(O) subunit gamma-2 [K07826]
  rapgef3 (101158525): Rap guanine nucleotide exchange factor 3 [K08014]
  iapp (101158403): islet amyloid polypeptide [K08039]
  101165720: adenylate cyclase type 1 [K08041; EC 4.6.1.1]
  101166500: adenylate cyclase type 1 isoform X1 [K08041; EC 4.6.1.1]
  adcy2b (101159207): adenylate cyclase type 2 isoform X1 [K08042; EC 4.6.1.1]
  adcy2a (101172459): adenylate cyclase type 2-like [K08042; EC 4.6.1.1]
  adcy3b (101167167): adenylate cyclase type 3 [K08043; EC 4.6.1.1]
  adcy3 (105355856): adenylate cyclase type 3 [K08043; EC 4.6.1.1]
  adcy5 (101174709): adenylate cyclase type 5 isoform X1 [K08045; EC 4.6.1.1]
  adcy6a (101158108): adenylate cyclase type 6 [K08046; EC 4.6.1.1]
  101169035: adenylate cyclase type 6 [K08046; EC 4.6.1.1]
  adcy7 (101164967): adenylate cyclase type 7 isoform X1 [K08047; EC 4.6.1.1]
  adcy8 (101161086): adenylate cyclase type 8 isoform X1 [K08048; EC 4.6.1.1]
  101162414: adenylate cyclase type 8-like [K08048; EC 4.6.1.1]
  101162988: adenylate cyclase type 8-like isoform X1 [K08048; EC 4.6.1.1]
  adcy9b (101155516): adenylate cyclase type 9 isoform X1 [K08049; EC 4.6.1.1]
  adcy9a (101163149): adenylate cyclase type 9 [K08049; EC 4.6.1.1]
  slc16a10 (101170564): MFS transporter, MCT family, solute carrier family 16 (monocarboxylic acid transporters), member 10 [K08187]
  slc16a2 (101174678): MFS transporter, MCT family, solute carrier family 16 (monocarboxylic acid transporters), member 2 [K08231]
  thrb (100049254): thyroid hormone receptor beta [K08362]
  101155470: receptor activity-modifying protein 1 [K08447]
  ramp1 (101158491): receptor activity-modifying protein 1 isoform X1 [K08447]
  101165131: receptor activity-modifying protein 1 [K08447]
  ramp2 (101165980): receptor activity-modifying protein 2 isoform X2 [K08448]
  101156047: receptor activity-modifying protein 3 [K08449]
  lhb (100125483): lutropin subunit beta [K08521]
  cga (100144350): glycoprotein hormones alpha chain [K08522]
  esr1 (101162413): estrogen receptor [K08550]
  esr2a (100049269): estrogen receptor beta [K08551]
  esr2b (100169840): estrogen receptor beta [K08551]
  appl1 (101169445): DCC-interacting protein 13-alpha [K08733]
  agt (101166899): angiotensinogen [K09821]
  stat5a (101163082): signal transducer and activator of transcription 5B [K11224]
  101168657: signal transducer and activator of transcription 5B [K11224]
  gucy2ca (100125818): membrane guanylyl cyclase precursor [K12320; EC 4.6.1.2]
  gucy2cb (100125820): membrane guanylyl cyclase precursor [K12320; EC 4.6.1.2]
  olgc2 (100125799): membrane guanylyl cyclase precursor [K12323; EC 4.6.1.2]
  olgc8 (100049174): membrane guanylyl cyclase precursor [K12324; EC 4.6.1.2]
  npr2 (100049183): atrial natriuretic peptide receptor 2 precursor [K12324; EC 4.6.1.2]
  npr3 (100049289): atrial natriuretic peptide clearance receptor [K12325]
  calcb (100125443): calcitonin [K12332]
  calca (100125531): calcitonin [K12332]
  nppal (100049238): natriuretic peptide C [K12336]
  nppc (100049239): natriuretic peptide C [K12336]
  nppcl (100049271): natriuretic peptide C [K12336]
  nos1 (100049502): nitric oxide synthase, brain [K13240; EC 1.14.13.39]
  bmpr1bb (101163987): bone morphogenetic protein receptor type-1B [K13578; EC 2.7.11.30]
  bmpr1ba (101171086): bone morphogenetic protein receptor type-1B [K13578; EC 2.7.11.30]
  igf2b (101172047): insulin-like growth factor II [K13769]
  101158134: solute carrier family 40 (iron-regulated transporter), member 1 [K14685]
  slc40a1 (101158734): solute carrier family 40 (iron-regulated transporter), member 1 [K14685]
  101155535: hephaestin-like protein 1 [K14735; EC 1.16.3.1]
  pdyn (101173204): proenkephalin B (prodynorphin) [K15840]
  smad5 (101160003): mothers against decapentaplegic homolog 5 [K16790]
  smad9 (101167639): mothers against decapentaplegic homolog 9 [K16791]
  dio2 (100192348): type II thyroxine 5'-deiodinase [K17904; EC 1.21.99.4]
  prkg2 (101158535): cGMP-dependent protein kinase 2 [K19477; EC 2.7.11.12]
  prkg2l (101165996): cGMP-dependent protein kinase 2 isoform X1 [K19477; EC 2.7.11.12]
  prkg3 (101173830): cGMP-dependent protein kinase 2 isoform X1 [K19477; EC 2.7.11.12]
  pthlhb (101161969): parathyroid hormone-related hormone [K22608]
  mansc1 (101166209): parathyroid hormone-related hormone [K22608]
  ucn1 (101175362): urocortin [K23142]

This pathway is Hormone signaling - Oryzias latipes (Japanese medaka).
KEGG pathway ola04081
Class: Environmental Information Processing > Signaling molecules and interaction
